COL4A5
Organism: Ovis aries

Receptors in cell-cell communication lists:
1. ADGRG6: listed by ConnectomeDB2025; inferred from the human pair; PMID 25118328
2. DDR1: listed by ConnectomeDB2025; inferred from the human pair; PMID 9659900
3. DDR2: listed by ConnectomeDB2025; inferred from the human pair; PMID 9659900
4. ITGA2: listed by ConnectomeDB2025; inferred from the human pair; PMID 10381815
5. ITGB1 (Integrin beta-1): listed by ConnectomeDB2025; inferred from the human pair; PMID 10381815